Organism: Zea mays
Source: MapMan bin assignment (MapMan store resource 537)

Genes assigned to this bin (3):
- LOC100217059 (uncharacterized LOC100217059)
- LOC103643605 (protein FATTY ACID EXPORT 5)
- LOC100276307 (uncharacterized LOC100276307)

MapMan bin: Solute transport > carrier-mediated transport > fatty acid transporter (FAX)
Identifier: 24.2.21
Parent bin: Solute transport > carrier-mediated transport
